One subsystem of EMBL GEMs Oblitimonas alkaliphila B4199, a genome-scale metabolic model of Oblitimonas alkaliphila B4199: 3 reactions.
The model file names no subsystems; reactions are grouped by the subsystem or pathway that their identifiers have in BiGG, VMH, KEGG or MetaCyc, so a group may be only a fragment of its pathway.

1. FAO10
   ATP + 9 Coenzyme A + 7 Flavin adenine dinucleotide oxidized + 8 H2O + 8 Nicotinamide adenine dinucleotide + Octadecenoate (n-C18:1) → 9 Acetyl-CoA + AMP + 7 Flavin adenine dinucleotide reduced + 8 H+ + 8 Nicotinamide adenine dinucleotide - reduced + Diphosphate  (cytosol)

2. Fatty acid oxidation (octadecanoate)
   ATP + 9 Coenzyme A + 8 Flavin adenine dinucleotide oxidized + 8 H2O + 8 Nicotinamide adenine dinucleotide + Octadecanoate (n-C18:0) → 9 Acetyl-CoA + AMP + 8 Flavin adenine dinucleotide reduced + 8 H+ + 8 Nicotinamide adenine dinucleotide - reduced + Diphosphate  (cytosol)

3. PLCD
   H2O + Phosphatidyl 1D myo inositol → 1,2-Diacyl-sn-glycerol (dihexadecanoyl, n-C16:0) + H+ + 1D-myo-Inositol 1-phosphate  (cytosol)

Subsystem: Fatty Acid Metabolism